# Pentose phosphate pathway - Nocardia yamanashiensis
KEGG pathway nya00030
Organism: Nocardia yamanashiensis (Prokaryotes > Bacteria > Actinomycetota > Nocardia)
The steps and any description are KEGG's general ones. This genome's genes are matched to them by orthology.
Class: Metabolism > Carbohydrate metabolism

The pentose phosphate pathway is a process of glucose turnover that produces NADPH as reducing equivalents and pentoses as essential parts of nucleotides. There are two different phases in the pathway. One is irreversible oxidative phase in which glucose-6P is converted to ribulose-5P by oxidative decarboxylation, and NADPH is generated. The other is reversible non-oxidative phase in which phosphorylated sugars are interconverted to generate xylulose-5P, ribulose-5P, and ribose-5P. Phosphoribosyl pyrophosphate (PRPP) formed from ribose-5P is an activated compound used in the biosynthesis of histidine and purine/pyrimidine nucleotides. This pathway map also shows the Entner-Doudoroff pathway where 6-P-gluconate is dehydrated and then cleaved into pyruvate and glyceraldehyde-3P.

Pentose phosphate pathway (Pentose phosphate cycle) (module M00004, complete in this genome):
1. beta-D-Glucose 6-phosphate => D-Glucono-1,5-lactone 6-phosphate. beta-D-Glucose 6-phosphate + NADP+ <=> D-Glucono-1,5-lactone 6-phosphate + NADPH + H+ (R02736, EC 1.1.1.363, 1.1.1.49). Catalysed by glucose-6-phosphate 1-dehydrogenase: zwf (LTV02_07515). Alternatively: beta-D-Glucose 6-phosphate + NAD+ <=> D-Glucono-1,5-lactone 6-phosphate + NADH + H+ (R10907, EC 1.1.1.363). Catalysed by glucose-6-phosphate 1-dehydrogenase: zwf.
2. D-Glucono-1,5-lactone 6-phosphate => 6-Phospho-D-gluconate. D-Glucono-1,5-lactone 6-phosphate + H2O <=> 6-Phospho-D-gluconate (R02035, EC 3.1.1.31). Catalysed by 6-phosphogluconolactonase: pgl (LTV02_07505).
3. 6-Phospho-D-gluconate => D-Ribulose 5-phosphate. 6-Phospho-D-gluconate + NADP+ <=> D-Ribulose 5-phosphate + CO2 + NADPH + H+ (R01528, EC 1.1.1.44). Catalysed by 6-phosphogluconate dehydrogenase: gndA (LTV02_17745), gnd (LTV02_32855). Alternatively: 6-Phospho-D-gluconate + NAD+ <=> D-Ribulose 5-phosphate + CO2 + NADH + H+ (R10221, EC 1.1.1.343). Catalysed by 6-phosphogluconate dehydrogenase: gndA, gnd.
4. D-Ribulose 5-phosphate <=> D-Xylulose 5-phosphate (R01529, EC 5.1.3.1). Catalysed by ribulose-phosphate 3-epimerase: rpe (LTV02_06855).
5. From the product of step 3: D-Ribulose 5-phosphate <=> D-Ribose 5-phosphate. D-Ribose 5-phosphate <=> D-Ribulose 5-phosphate (R01056, EC 5.3.1.6). Catalysed by ribose 5-phosphate isomerase B: LTV02_38165, LTV02_03550.
6. D-Ribose 5-phosphate + D-Xylulose 5-phosphate <=> Sedoheptulose 7-phosphate + D-Glyceraldehyde 3-phosphate. Sedoheptulose 7-phosphate + D-Glyceraldehyde 3-phosphate <=> D-Ribose 5-phosphate + D-Xylulose 5-phosphate (R01641, EC 2.2.1.1). Catalysed by transketolase: tkt (LTV02_07525).
7. Sedoheptulose 7-phosphate + D-Glyceraldehyde 3-phosphate <=> D-Erythrose 4-phosphate + D-Fructose 6-phosphate (R08575, EC 2.2.1.2). Catalysed by transaldolase: tal (LTV02_07520).
8. D-Erythrose 4-phosphate + D-Xylulose 5-phosphate <=> D-Fructose 6-phosphate + D-Glyceraldehyde 3-phosphate. D-Fructose 6-phosphate + D-Glyceraldehyde 3-phosphate <=> D-Erythrose 4-phosphate + D-Xylulose 5-phosphate (R01067, EC 2.2.1.1). Catalysed by transketolase: tkt.
9. D-Fructose 6-phosphate <=> alpha-D-Glucose 6-phosphate. alpha-D-Glucose 6-phosphate <=> D-Fructose 6-phosphate (R13199, EC 5.3.1.9). Catalysed by glucose-6-phosphate isomerase: pgi (LTV02_23370).
10. alpha-D-Glucose 6-phosphate <=> beta-D-Glucose 6-phosphate (R02739, EC 5.3.1.9). Catalysed by glucose-6-phosphate isomerase: pgi.

Formaldehyde assimilation, ribulose monophosphate pathway (module M00345, partly present):
1. D-Ribulose 5-phosphate + Formaldehyde <=> D-arabino-Hex-3-ulose 6-phosphate. Reaction R05338. No gene is listed for this step.
2. D-arabino-Hex-3-ulose 6-phosphate <=> D-Fructose 6-phosphate. Reaction R05339. No gene is listed for this step.
3. D-Fructose 6-phosphate => D-Fructose 1,6-bisphosphate. ATP + D-Fructose 6-phosphate <=> ADP + D-Fructose 1,6-bisphosphate (R00756, EC 2.7.1.11). Catalysed by ATP-dependent phosphofructokinase / diphosphate-dependent phosphofructokinase: LTV02_00655.
4. D-Fructose 1,6-bisphosphate <=> D-Glyceraldehyde 3-phosphate. D-Fructose 1,6-bisphosphate <=> Glycerone phosphate + D-Glyceraldehyde 3-phosphate (R01068, EC 4.1.2.13). Catalysed by fructose-bisphosphate aldolase, class II: LTV02_37070, fbaA (LTV02_33225).

Further reactions:
  2-Dehydro-3-deoxy-6-phospho-D-gluconate <=> D-Glyceraldehyde 3-phosphate + Pyruvate (R05605, EC 4.1.2.14). Catalysed by 2-dehydro-3-deoxyphosphogluconate aldolase / (4S)-4-hydroxy-2-oxoglutarate aldolase: LTV02_35670.
  D-Ribose 5-phosphate <=> 5-Phospho-alpha-D-ribose 1-diphosphate. ATP + D-Ribose 5-phosphate <=> AMP + 5-Phospho-alpha-D-ribose 1-diphosphate (R01049, EC 2.7.6.1). Catalysed by ribose-phosphate pyrophosphokinase: LTV02_22510.
  2-Dehydro-3-deoxy-D-gluconate => 2-Dehydro-3-deoxy-6-phospho-D-gluconate. ATP + 2-Dehydro-3-deoxy-D-gluconate <=> ADP + 2-Dehydro-3-deoxy-6-phospho-D-gluconate (R01541, EC 2.7.1.45). Catalysed by 2-dehydro-3-deoxygluconokinase: LTV02_35655.
  D-Xylulose 5-phosphate => D-Glyceraldehyde 3-phosphate. D-Xylulose 5-phosphate + Orthophosphate <=> Acetyl phosphate + D-Glyceraldehyde 3-phosphate + H2O (R01621, EC 4.1.2.9). Catalysed by xylulose-5-phosphate/fructose-6-phosphate phosphoketolase: LTV02_16780.
  D-Fructose 6-phosphate <=> D-Fructose 1,6-bisphosphate. Diphosphate + D-Fructose 6-phosphate <=> Orthophosphate + D-Fructose 1,6-bisphosphate (R00764, EC 2.7.1.90). Catalysed by ATP-dependent phosphofructokinase / diphosphate-dependent phosphofructokinase: LTV02_00655.
  D-Fructose 1,6-bisphosphate => D-Fructose 6-phosphate. D-Fructose 1,6-bisphosphate + H2O <=> D-Fructose 6-phosphate + Orthophosphate (R00762, EC 3.1.3.11). Catalysed by fructose-1,6-bisphosphatase II: glpX (LTV02_21640); fructose-1,6-bisphosphatase I: LTV02_10505.
  alpha-D-Glucose 6-phosphate <=> beta-D-Fructose 6-phosphate (R02740, EC 5.3.1.9). Catalysed by glucose-6-phosphate isomerase: pgi.
  D-Gluconic acid => 6-Phospho-D-gluconate. ATP + D-Gluconic acid <=> ADP + 6-Phospho-D-gluconate (R01737, EC 2.7.1.12). Catalysed by gluconokinase: LTV02_16710.
  D-Ribose <=> D-Ribose 5-phosphate. ATP + D-Ribose <=> ADP + D-Ribose 5-phosphate (R01051, EC 2.7.1.15). Catalysed by ribokinase: LTV02_38745, LTV02_08090, LTV02_11190.
  alpha-D-Ribose 1-phosphate <=> D-Ribose 5-phosphate (R01057, EC 5.4.2.2). Catalysed by phosphoglucomutase: pgm (LTV02_19385).
  2-Deoxy-D-ribose 5-phosphate <=> D-Glyceraldehyde 3-phosphate. 2-Deoxy-D-ribose 5-phosphate <=> D-Glyceraldehyde 3-phosphate + Acetaldehyde (R01066, EC 4.1.2.4). Catalysed by deoxyribose-phosphate aldolase: deoC (LTV02_24835).
  Deoxyribose <=> 2-Deoxy-D-ribose 5-phosphate. 2-Deoxy-D-ribose 5-phosphate + ADP <=> Deoxyribose + ATP (R02750, EC 2.7.1.15). Catalysed by ribokinase: LTV02_38745, LTV02_08090, LTV02_11190.

Modules complete in this genome:
  Pentose phosphate pathway (Pentose phosphate cycle) (M00004)
  PRPP biosynthesis, ribose-5P => PRPP (M00005)
  Pentose phosphate pathway, oxidative phase, glucose-6P => ribulose-5P (M00006)
  Pentose phosphate pathway, non-oxidative phase, fructose-6P => ribose-5P (M00007)
